Methylophilus_sp__Leaf414_SEED_model (roschlec/phdproject): Lipopolysaccharide biosynthesis
Organism: Methylophilus sp. Leaf414
18 reactions and 13 genes.
The model file names no subsystems; reactions are grouped by the subsystem or pathway that their identifiers have in BiGG, VMH, KEGG or MetaCyc, so a group may be only a fragment of its pathway.

reaction | equation | compartment | EC | gene rule | PMID
phosphoenolpyruvate D arabinose 5 phosphate C 1 carboxyvinyltransferase phosphate hydrolysing 2 carboxy 2 oxoethyl forming | H2O + Phosphoenolpyruvate + D-Arabinose5-phosphate => Phosphate + 3-Deoxy-D-manno-octulosonate8-phosphate | cytosol_0 | 2.5.1.55, 4.1.2.16 | fig|6666666.367529.peg.2513 or fig|6666666.367529.peg.230 | -
3-Deoxy-D-manno-octulosonate-8-phosphate 8-phosphohydrolase | H2O + 3-Deoxy-D-manno-octulosonate8-phosphate => KDO + Phosphate | cytosol_0 | 3.1.3.45 | unknown gene | -
CTP:3-deoxy-D-manno-octulosonate cytidylyltransferase | CTP + KDO => PPi + H+ + CMP-KDO | cytosol_0 | 2.7.7.38 | (fig|6666666.367529.peg.2514 or fig|6666666.367529.peg.643) or fig|6666666.367529.peg.432 | -
CMP 3 deoxy D manno oct 2 ulosonate lipid IVA 3 deoxy D manno oct 2 ulosonate transferase | Lipid IV(A) + CMP-KDO => KDO-lipid IV(A) + CMP + H+ | cytosol_0 | 2.4.99.12 | unknown gene | -
CMP 3 deoxy D manno oct 2 ulosonate KDO lipid IVA 3 deoxy D manno oct 2 ulosonate transferase | KDO-lipid IV(A) + CMP-KDO => H+ + kdo2-lipid iva + CMP | cytosol_0 | 2.4.99.13 | unknown gene | -
Endotoxin Synthesis (lauroyl transferase) | kdo2-lipid iva + Dodecanoyl-ACP => Lauroyl-KDO2-lipid IV(A) + ACP | cytosol_0 | 2.3.1.-, 2.3.1.241 | fig|6666666.367529.peg.2080 | -
Endotoxin Synthesis (myristoyl transferase) | Myristoyl-ACP + Lauroyl-KDO2-lipid IV(A) => kdo2-lipid a + ACP | cytosol_0 | 2.3.1.- | unknown gene | -
3 Hydroxytetradecanoly acyl carrier protein UDP N acetyl glucosamine 3 O 3 hydroxytetradecanoyltransferase | UDP-N-acetylglucosamine + H+ + HMA => UDP-3-O-(beta-hydroxymyristoyl)-N-acetylglucosamine + ACP | cytosol_0 | 2.3.1.129 | fig|6666666.367529.peg.425 | -
UDP 3 O 3R 3 hydroxymyristoyl N acetylglucosamine amidohydrolase | H2O + UDP-3-O-(beta-hydroxymyristoyl)-N-acetylglucosamine <=> Acetate + UDP-3-O-(beta-hydroxymyristoyl)-D-glucosamine | cytosol_0 | 3.5.1.108 | fig|6666666.367529.peg.1585 | -
3R 3 hydroxymyristoyl acyl carrier protein UDP 3 O 3R 3 hydroxymyristoyl alpha D glucosamine N acetyltransferase | UDP-3-O-(beta-hydroxymyristoyl)-D-glucosamine + HMA => UDP-2,3-bis(3-hydroxytetradecanoyl)glucosamine + ACP | cytosol_0 | 2.3.1.191 | fig|6666666.367529.peg.427 | -
UDP 2 3 bis3 hydroxytetradecanoylglucosamine 2 3 bis 3 hydroxytetradecanoyl alpha D glucosaminyl 1 phosphate 2 3 bis3 hydroxytetradecanoyl glucosaminyltransferase | UDP-2,3-bis(3-hydroxytetradecanoyl)glucosamine + Lipid X <=> UDP + Lipid A disaccharide | cytosol_0 | 2.4.1.182 | fig|6666666.367529.peg.424 | -
ATP 2 3 2 3 tetrakis3 hydroxytetradecanoyl D glucosaminyl beta D 1 6 glucosaminyl alpha phosphate 4 O phosphotransferase | ATP + Lipid A disaccharide <=> ADP + H+ + Lipid IV(A) | cytosol_0 | 2.7.1.130 | fig|6666666.367529.peg.645 | -
UDP 2 3 bis3R 3 hydroxymyristoyl alpha D glucosamine 2 3 bis3R 3 hydroxymyristoyl beta D glucosaminyl 1 phosphate phosphohydrolase | H2O + UDP-2,3-bis(3-hydroxytetradecanoyl)glucosamine => 2 H+ + UMP + Lipid X | cytosol_0 | 3.6.1.54 | fig|6666666.367529.peg.1688 | -
D glycero beta D manno heptose 7 phosphate aldose ketose isomerase | Sedoheptulose7-phosphate => D-Glycero-D-manno-heptose7-phosphate | cytosol_0 | 5.3.1.28 | unknown gene | -
ATP D glycero beta D manno heptose 7 phosphate 1 phosphotransferase | D-Glycero-D-manno-heptose7-phosphate + ATP => ADP + D-Glycero-D-manno-heptose1-7-bisphosphate + H+ | cytosol_0 | 2.7.1.167 | unknown gene | -
D glycero beta D manno heptose 1 7 bisphosphate 7 phosphohydrolase | H2O + D-Glycero-D-manno-heptose1-7-bisphosphate => D-Glycero-D-manno-heptose1-phosphate + Phosphate | cytosol_0 | 3.1.3.82 | unknown gene | -
ATP D glycero beta D manno heptose 1 phosphate adenylyltransferase | D-Glycero-D-manno-heptose1-phosphate + ATP => ADP-D-glycero-D-manno-heptose + PPi | cytosol_0 | 2.7.7.70 | unknown gene | -
ADP-D-glycero-D-manno-heptose 6-epimerase | ADP-D-glycero-D-manno-heptose <=> ADP-L-glycero-D-manno-heptose | cytosol_0 | 5.1.3.20 | fig|6666666.367529.peg.2095 | -

Genes: fig|6666666.367529.peg.645, fig|6666666.367529.peg.2513, fig|6666666.367529.peg.230, fig|6666666.367529.peg.424, fig|6666666.367529.peg.427, fig|6666666.367529.peg.1585, fig|6666666.367529.peg.2514, fig|6666666.367529.peg.643, fig|6666666.367529.peg.432, fig|6666666.367529.peg.2080, fig|6666666.367529.peg.425, fig|6666666.367529.peg.1688, fig|6666666.367529.peg.2095